L-phenylalanine degradation in Tepidimonas alkaliphilus

Class: Amino-acid degradation. Proteins placed by automatic annotation (unreviewed entries).

Sub-pathway: acetoacetate and fumarate from L-phenylalanine
Step 1 of 6: phenylalanine 4-monooxygenase (EC 1.14.16.1). Genes: phhA (Talka_01559, A0A554W7D1)
  (6R)-L-erythro-5,6,7,8-tetrahydrobiopterin + L-phenylalanine + O2 = (4aS,6R)-4a-hydroxy-L-erythro-5,6,7,8-tetrahydrobiopterin + L-tyrosine [RHEA:20273]

Not placed at a step:
Other members. Genes: Talka_01226 (A0A554W8H7)
